Organism: Copranaerobaculum intestinale. Proteins placed by automatic annotation (unreviewed entries).

Sub-pathway: AMP from ADP
Step 1 of 1: adenylate kinase (EC 2.7.4.3). Genes: adk (GSF08_08580, A0A6N8U744)
  AMP + ATP = 2 ADP [RHEA:12973]

Sub-pathway: AMP from adenine
Step 1 of 1: adenine phosphoribosyltransferase (EC 2.4.2.7). Genes: apt (GSF08_07765, A0A6N8U919)
  AMP + diphosphate = 5-phospho-alpha-D-ribose 1-diphosphate + adenine [RHEA:16609]

Pathway: AMP biosynthesis via salvage pathway (purine metabolism) in Copranaerobaculum intestinale.
